One subsystem of Path2Models BMID000000141739, a genome-scale metabolic model of Coprinopsis cinerea (strain Okayama-7 / 130 / ATCC MYA-4618 / FGSC 9003): 25 reactions and 17 genes.
The model assigns no subsystems; reactions are grouped by the KEGG pathway of their KEGG reaction, so a group may be only a fragment of its pathway. Arrows are two-way because the pipeline did not curate directions.

1. (S)-Hydroxydecanoyl-CoA hydro-lyase, EC 4.2.1.17, 4.2.1.74
   H2O + trans-dec-2-enoyl-CoA ⇌ (S)-3-hydroxydecanoyl-CoA  (intracellular)
   Genes: CC1G_02051

2. (S)-Hydroxyhexanoyl-CoA hydro-lyase, EC 4.2.1.-, 4.2.1.17, 4.2.1.74
   H2O + trans-hex-2-enoyl-CoA ⇌ (S)-3-hydroxyhexanoyl-CoA  (intracellular)
   Genes: CC1G_02051

3. (S)-3-Hydroxybutanoyl-CoA hydro-lyase, EC 4.2.1.-, 4.2.1.116, 4.2.1.17, 4.2.1.55
   H2O + crotonoyl-CoA(4-) ⇌ (S)-3-hydroxybutanoyl-CoA(4-)  (intracellular)
   Genes: CC1G_02051

4. (S)-3-Hydroxybutanoyl-CoA:NAD+ oxidoreductase, EC 1.1.1.157, 1.1.1.211, 1.1.1.35
   H(+) + NADH(2-) + acetoacetyl-CoA(4-) ⇌ (S)-3-hydroxybutanoyl-CoA(4-) + NAD(+)  (intracellular)
   Genes: CC1G_04473

5. primary_alcohol:NAD+ oxidoreductase, EC 1.1.1.1, 1.1.1.71
   H(+) + NADH(2-) + aldehyde ⇌ NAD(+) + a primary alcohol  (intracellular)
   Genes: CC1G_00131 or CC1G_07718

6. Aldehyde:NAD+ oxidoreductase, EC 1.2.1.3, 1.2.1.5
   H2O + aldehyde + NAD(+) ⇌ 2 H(+) + NADH(2-) + fatty acid anion  (intracellular)
   Genes: CC1G_05826 or CC1G_06909 or CC1G_14615

7. Butanoyl-CoA:oxygen 2-oxidoreductase, EC 1.3.3.6, 1.3.8.1, 1.3.8.7, 1.3.99.-, 1.3.99.2, 1.3.99.3
   H(+) + crotonoyl-CoA(4-) + FADH2 ⇌ H(+) + butanoyl-CoA + FAD  (intracellular)
   Genes: CC1G_00086 or CC1G_15249

8. butanoyl-CoA:acetyl-CoA C-butanoyltransferase, EC 2.3.1.155, 2.3.1.16, 2.3.1.9
   CoA + 3-oxohexanoyl-CoA ⇌ acetyl-CoA(4-) + butanoyl-CoA  (intracellular)
   Genes: CC1G_12895

9. Hexanoyl-CoA:acetyl-CoA C-acyltransferase, EC 2.3.1.155, 2.3.1.16, 2.3.1.9
   CoA + 3-oxooctanoyl-CoA ⇌ acetyl-CoA(4-) + hexanoyl-CoA  (intracellular)
   Genes: CC1G_12895

10. Octanoyl-CoA:acetyl-CoA C-acyltransferase, EC 2.3.1.155, 2.3.1.16, 2.3.1.9
   CoA + 3-oxodecanoyl-CoA ⇌ acetyl-CoA(4-) + octanoyl-CoA(4-)  (intracellular)
   Genes: CC1G_12895

11. Decanoyl-CoA:acetyl-CoA C-acyltransferase, EC 2.3.1.155, 2.3.1.16, 2.3.1.9
   CoA + 3-oxolauroyl-CoA ⇌ acetyl-CoA(4-) + decanoyl-CoA  (intracellular)
   Genes: CC1G_12895

12. Lauroyl-CoA:acetyl-CoA C-acyltransferase, EC 2.3.1.155, 2.3.1.16, 2.3.1.9
   CoA + 3-oxotetradecanoyl-CoA ⇌ acetyl-CoA(4-) + lauroyl-CoA(4-)  (intracellular)
   Genes: CC1G_12895

13. myristoyl-CoA:acetylCoA C-myristoyltransferase, EC 2.3.1.155, 2.3.1.16, 2.3.1.9
   CoA + 3-oxopalmitoyl-CoA(4-) ⇌ acetyl-CoA(4-) + myristoyl-CoA(4-)  (intracellular)
   Genes: CC1G_12895

14. Tetradecanoyl-CoA:(acceptor) 2,3-oxidoreductase, EC 1.3.3.6, 1.3.8.7, 1.3.8.8, 1.3.8.9, 1.3.99.-, 1.3.99.13, 1.3.99.3
   H(+) + myristoyl-CoA(4-) + FAD ⇌ H(+) + FADH2 + trans-tetradec-2-enoyl-CoA  (intracellular)
   Genes: CC1G_00086 or CC1G_15249 or CC1G_14862

15. (S)-3-Hydroxytetradecanoyl-CoA hydro-lyase, EC 4.2.1.17, 4.2.1.74
   H2O + trans-tetradec-2-enoyl-CoA ⇌ (S)-3-hydroxytetradecanoyl-CoA  (intracellular)
   Genes: CC1G_02051

16. Lauroyl-CoA:(acceptor) 2,3-oxidoreductase, EC 1.3.3.6, 1.3.8.7, 1.3.8.8, 1.3.99.-, 1.3.99.13, 1.3.99.3
   H(+) + lauroyl-CoA(4-) + FAD ⇌ H(+) + FADH2 + trans-dodec-2-enoyl-CoA(4-)  (intracellular)
   Genes: CC1G_00086 or CC1G_15249 or CC1G_14862

17. (S)-3-Hydroxydodecanoyl-CoA hydro-lyase, EC 4.2.1.17, 4.2.1.74
   H2O + trans-dodec-2-enoyl-CoA(4-) ⇌ (S)-3-hydroxylauroyl-CoA  (intracellular)
   Genes: CC1G_02051

18. Decanoyl-CoA:(acceptor) 2,3-oxidoreductase, EC 1.3.3.6, 1.3.8.7, 1.3.8.8, 1.3.99.-, 1.3.99.13, 1.3.99.3
   H(+) + FADH2 + trans-dec-2-enoyl-CoA ⇌ H(+) + decanoyl-CoA + FAD  (intracellular)
   Genes: CC1G_00086 or CC1G_15249 or CC1G_14862

19. Octanoyl-CoA:oxygen 2-oxidoreductase, EC 1.3.3.6, 1.3.8.7, 1.3.8.8, 1.3.99.-, 1.3.99.13, 1.3.99.3
   H(+) + octanoyl-CoA(4-) + FAD ⇌ H(+) + FADH2 + trans-oct-2-enoyl-CoA  (intracellular)
   Genes: CC1G_00086 or CC1G_15249 or CC1G_14862

20. (S)-Hydroxyoctanoyl-CoA hydro-lyase, EC 4.2.1.17, 4.2.1.74
   H2O + trans-oct-2-enoyl-CoA ⇌ (S)-3-hydroxyoctanoyl-CoA  (intracellular)
   Genes: CC1G_02051

21. Hexanoyl-CoA:(acceptor) 2,3-oxidoreductase, EC 1.3.3.6, 1.3.8.1, 1.3.8.7, 1.3.8.8, 1.3.99.-, 1.3.99.13, 1.3.99.2, 1.3.99.3
   H(+) + FADH2 + trans-hex-2-enoyl-CoA ⇌ H(+) + hexanoyl-CoA + FAD  (intracellular)
   Genes: CC1G_00086 or CC1G_15249 or CC1G_14862

22. Glutaryl-CoA:(acceptor) 2,3-oxidoreductase (decarboxylating), EC 1.3.8.6, 1.3.99.7
   H(+) + CO(2) + crotonoyl-CoA(4-) + FADH2 ⇌ 2 H(+) + glutaryl-CoA(5-) + FAD  (intracellular)
   Genes: CC1G_09349

23. Palmitoyl-CoA:oxygen 2-oxidoreductase, EC 1.3.3.6, 1.3.8.7, 1.3.8.8, 1.3.8.9, 1.3.99.-, 1.3.99.13, 1.3.99.3
   H(+) + palmitoyl-CoA + FAD ⇌ H(+) + FADH2 + (E)-hexadec-2-enoyl-CoA  (intracellular)
   Genes: CC1G_00086 or CC1G_15249 or CC1G_14862

24. (S)-3-Hydroxyhexadecanoyl-CoA hydro-lyase, EC 4.2.1.17, 4.2.1.74
   H2O + (E)-hexadec-2-enoyl-CoA ⇌ (S)-3-hydroxypalmitoyl-CoA  (intracellular)
   Genes: CC1G_02051

25. Palmitate:CoA ligase (AMP-forming), EC 6.2.1.12, 6.2.1.3
   diphosphate(3-) + AMP + palmitoyl-CoA ⇌ palmitate + CoA + ATP  (intracellular)
   Genes: CC1G_01566 or CC1G_01568 or CC1G_11231 or CC1G_13937 or CC1G_07370

Genes: CC1G_02051, CC1G_00086, CC1G_15249, CC1G_12895, CC1G_14862, CC1G_00131, CC1G_07718, CC1G_09349, CC1G_05826, CC1G_06909, CC1G_14615, CC1G_01566, CC1G_01568, CC1G_11231, CC1G_13937, CC1G_07370, CC1G_04473

Subsystem: Fatty acid degradation